Organism: Spiroplasma turonicum. Proteins placed by automatic annotation (unreviewed entries).

Member: glycerol-3-phosphate dehydrogenase [NAD(P)(+)] (EC 1.1.1.94); glycerol-3-phosphate dehydrogenase (NAD(+)) (EC 1.1.1.8). Genes: gpsA (STURON_00859, A0A0K1P743)
  sn-glycerol 3-phosphate + NAD(+) = dihydroxyacetone phosphate + NADH + H(+) [RHEA:11092]
  sn-glycerol 3-phosphate + NADP(+) = dihydroxyacetone phosphate + NADPH + H(+) [RHEA:11096]

Pathway: glycerophospholipid metabolism (membrane lipid metabolism) in Spiroplasma turonicum.
